Synthesis and degradation of ketone bodies in Oryzias latipes
Subsystem of Path2Models BMID000000140257, a genome-scale metabolic model of Oryzias latipes. It holds 5 reactions and 7 genes.
The model assigns no subsystems; reactions are grouped by the KEGG pathway of their KEGG reaction, so a group may be only a fragment of its pathway. Arrows are two-way because the pipeline did not curate directions.

1. (R)-3-Hydroxybutanoate:NAD+ oxidoreductase (MNXR943_i), EC 1.1.1.30
   (R)-3-hydroxybutanoate + NAD(+) <-> H(+) + NADH(2-) + acetoacetate  (intracellular)
   Genes: LOC101167770 or bdh1

2. (S)-3-hydroxy-3-methylglutaryl-CoA acetoacetate-lyase (acetyl-CoA-forming) (MNXR2984_i), EC 4.1.3.4
   acetoacetate + acetyl-CoA(4-) <-> (3S)-3-hydroxy-3-methylglutaryl-CoA(5-)  (intracellular)
   Genes: hmgcl

3. acetyl-CoA:acetoacetyl-CoA C-acetyltransferase (thioester-hydrolysing, carboxymethyl-forming) (MNXR2982_i), EC 2.3.3.10, 4.1.3.5
   H(+) + CoA + (3S)-3-hydroxy-3-methylglutaryl-CoA(5-) <-> acetoacetyl-CoA(4-) + H2O + acetyl-CoA(4-)  (intracellular)
   Genes: hmgcs1

4. Acetyl-CoA:acetyl-CoA C-acetyltransferase (MNXR341_i), EC 2.3.1.16, 2.3.1.9
   CoA + acetoacetyl-CoA(4-) <-> 2 acetyl-CoA(4-)  (intracellular)
   Genes: acat1 or acat2

5. succinyl-CoA:acetoacetate CoA-transferase (MNXR3946_i), EC 2.8.3.5
   acetoacetate + succinyl-CoA(5-) <-> acetoacetyl-CoA(4-) + succinate(2-)  (intracellular)
   Genes: oxct1a